PI3K-Akt signaling pathway - Budorcas taxicolor (takin)
KEGG pathway btax04151
Organism: Budorcas taxicolor (takin) (Eukaryotes > Animals > Mammals > Artiodactyla)
Projected from a reference pathway through KEGG orthologs, so not all of it need apply to this organism.
Class: Environmental Information Processing > Signal transduction

The phosphatidylinositol 3' -kinase(PI3K)-Akt signaling pathway is activated by many types of cellular stimuli or toxic insults and regulates fundamental cellular functions such as transcription, translation, proliferation, growth, and survival. The binding of growth factors to their receptor tyrosine kinase (RTK) or G protein-coupled receptors (GPCR) stimulates class Ia and Ib PI3K isoforms, respectively. PI3K catalyzes the production of phosphatidylinositol-3,4,5-triphosphate (PIP3) at the cell membrane. PIP3 in turn serves as a second messenger that helps to activate Akt. Once active, Akt can control key cellular processes by phosphorylating substrates involved in apoptosis, protein synthesis, metabolism, and cell cycle.

Interactions and regulation (reference wiring, genes placed by orthology)
- Key: -> activation, -| inhibition, => induced expression, =| repressed expression, --- binding, -+- dissociation, ..> indirect effect, -/- lost interaction, ... state change.
- STK11 -> PRKAA2/PRKAA1
- PRKAA2/PRKAA1 -> the complex of TSC2 + TSC1
- the complex of TSC2 + TSC1 -| RHEB
- RHEB -> the complex of RPTOR + MTOR + MLST8
- the complex of RPTOR + MTOR + MLST8 -| EIF4EBP1/128059988 [EIF4EBP1] (phosphorylation)
- EIF4EBP1/128059988 [EIF4EBP1] -| EIF4E1B group (EIF4E1B, EIF4E2, EIF4E, 128056769 [EIF4E])
- AMP -> PRKAA2/PRKAA1
- DDIT4 -> the complex of TSC2 + TSC1 (indirect effect)
- MTOR -> RPS6KB1/RPS6KB2 (phosphorylation)
- RPS6KB1/RPS6KB2 -> EIF4B/128067666 [EIF4B]; RPS6/128055152 [RP-S6e] (phosphorylation)
- EGF group (EGF, TGFA, EREG, AREG, FGF1, FGF2, FGF5, FGF4, FGF3, FGF16, FGF9, FGF22, FGF17, FGF10, FGF18, FGF7, FGF6, FGF8, FGF20, FGF19, FGF21, FGF23, NGF, BDNF, NTF3, NTF4, INS, IGF1, IGF2, PDGFA, PDGFB, PDGFD, PDGFC, CSF1, KITLG, FLT3LG, VEGFA, VEGFB, PGF, VEGFD, VEGFC, HGF, ANGPT1, ANGPT2, ANGPT4, EFNA1, EFNA3, EFNA4, EFNA5, EFNA2, GDNF, NRTN, ARTN, PSPN) -> EGFR group (EGFR, ERBB2, ERBB3, ERBB4, FGFR1, FGFR2, FGFR3, FGFR4, NGFR, NTRK1, NTRK2, INSR, IGF1R, PDGFRA, PDGFRB, CSF1R, KIT, FLT3, FLT1, FLT4, KDR, MET, TEK, EPHA2, RET)
- EGFR group -> GRB2; IRS1
- GRB2 -> SOS2/SOS1
- SOS2/SOS1 -> HRAS/KRAS/NRAS
- HRAS/KRAS/NRAS -> RAF1; PIK3CB group (PIK3CB, PIK3CD, PIK3CA, PIK3R2, PIK3R3, PIK3R1)
- RAF1 -> MAP2K1/MAP2K2 (phosphorylation)
- MAP2K1/MAP2K2 -> MAPK3/MAPK1 (phosphorylation)
- PIK3CB group -> Phosphatidylinositol-3,4,5-trisphosphate
- Phosphatidylinositol-3,4,5-trisphosphate -> PDPK1; AKT2/AKT1/AKT3
- PDPK1 -> RPS6KB1/RPS6KB2; PRKCA; PKN1/PKN2/PKN3; SGK1/SGK2/SGK3; AKT2/AKT1/AKT3 (phosphorylation)
- AKT2/AKT1/AKT3 -> NOS3; CREB1 group (CREB1, ATF2, ATF4, CREB3L4, CREB3L3, CREB3, CREB3L2, CREB3L1, CREB5, ATF6B, 128071103 [CREB1], 128048350 [ATF4]); IKBKG/CHUK/IKBKB; MDM2 (phosphorylation)
- AKT2/AKT1/AKT3 -| RAF1; GSK3B; CDKN1A; CDKN1B; FOXO3; BAD; CASP9; the complex of TSC2 + TSC1; NR4A1 (phosphorylation)
- AKT2/AKT1/AKT3 is linked to BRCA1 (relation type not given)
- GSK3B -| GYS1/GYS2; MYC; CCND1 (phosphorylation)
- CDKN1B -| the complex of CDK2/CDK4/CDK6 + CCND1 group (CCND1, CCND2, CCND3, CCNE1, CCNE2)
- CDKN1A -| the complex of CDK2/CDK4/CDK6 + CCND1 group
- BAD -| BCL2L1/128059210 [BCL2L1]; BCL2
- FOXO3 => CDKN1B; RBL2; PCK1/PCK2; G6PC2/G6PC3/G6PC1; FASLG; BCL2L11
- NR4A1 -| RXRA; BCL2
- IKBKG/CHUK/IKBKB -> NFKB1/RELA (indirect effect)
- NFKB1/RELA => BCL2L1/128059210 [BCL2L1]; MYB
- CREB1 group => BCL2; MCL1
- MDM2 -| TP53/128049822 [TP53]
- IRS1 -> PIK3CB group
- TLR2/TLR4 -> RAC1
- RAC1 -> PIK3CB group
- PPP2CA group (PPP2CA, PPP2CB, PPP2R1A, PPP2R1B, PPP2R2B, PPP2R2A, PPP2R2D, PPP2R2C, PPP2R3B, PPP2R3C, PPP2R3A, PPP2R5D, PPP2R5C, PPP2R5E, PPP2R5A, PPP2R5B, 128070222 [PPP2R1], 128070224 [PPP2R1], 128066723 [PPP2R3]) -| AKT2/AKT1/AKT3 (dephosphorylation)
- GH1 group (GH1, OSM, IL2, IL6, IL4, IL7, EPO, CSF3, 128056068 [PRL], 128056134 [PRL], 128056189 [PRL], 128056261 [PRL], 128056286 [PRL], 128056321 [PRL], 128056535 [PRL], 128055157 [PRL], 128055513 [PRL], 128051755 [IL3], 128052429 [IFNA], 128052430 [IFNA], 128052431 [IFNA], 128052432 [IFNA], 128052433 [IFNA], 128052459 [IFNA], 128052476 [IFNA], 128052682 [IFNA], 128052694 [IFNA], 128052696 [IFNA], 128052697 [IFNA], 128052706 [IFNA], 128052625 [IFNB], 128052626 [IFNB], 128052627 [IFNB], 128052628 [IFNB], 128052635 [IFNB], 128052636 [IFNB], 128052637 [IFNB], 128052638 [IFNB], 128052639 [IFNB], 128052640 [IFNB], 128052652 [IFNB]) -> the complex of GHR group (GHR, PRLR, OSMR, IL2RA, IL2RB, IL2RG, IL3RA, IL6R, IL4R, IL7R, IFNAR1, EPOR, CSF3R, 128055500 [IFNAR2]) + JAK1/JAK2/JAK3
- the complex of CD19 + PIK3AP1 -> PIK3CB group
- SYK -> CD19 (phosphorylation)
- JAK1/JAK2/JAK3 -> PIK3CB group
- THEM4 -| AKT2/AKT1/AKT3
- VWF group (VWF, THBS1, COMP, THBS3, THBS2, THBS4, LAMC1, LAMB1, LAMA2, LAMA1, FN1, COL1A1, COL1A2, COL2A1, COL4A5, COL4A6, COL4A4, COL4A1, COL4A2, COL4A3, COL6A6, COL6A2, COL6A3, COL6A1, COL6A5, COL9A2, COL9A3, COL9A1, LAMA5, LAMA3, LAMA4, LAMB2, LAMB3, LAMB4, LAMC2, LAMC3, CHAD, RELN, SPP1, VTN, TNXB, TNC, TNR, TNN, IBSP, 128071425 [FN1], 128045013 [LAMB2]) -> the complex of ITGA2B group (ITGA2B, ITGA1, ITGA2, ITGA3, ITGA4, ITGA5, ITGA6, ITGAV, ITGA7, ITGA8, ITGA9, ITGA10, ITGA11) + ITGB1 group (ITGB1, ITGB3, ITGB4, ITGB5, ITGB6, ITGB7, ITGB8) + PTK2
- PTK2 -> PIK3CB group
- MAGI1/MAGI2 -> PTEN
- PTEN -| Phosphatidylinositol-3,4,5-trisphosphate (dephosphorylation)
- the complex of HSP90AA1/HSP90AB1/HSP90B1 + CDC37 -> AKT2/AKT1/AKT3
- CRTC2 -> AKT2/AKT1/AKT3 (phosphorylation)
- PHLPP2/PHLPP1 -| AKT2/AKT1/AKT3 (dephosphorylation)
- TCL1A/TCL1B/MTCP1 -> AKT2/AKT1/AKT3
- YWHAB group (YWHAB, YWHAZ, YWHAQ, YWHAE, YWHAH, YWHAG, 128058395 [YWHAB_Q_Z], 128054333 [YWHAB_Q_Z], 128049733 [YWHAE]) -| FOXO3; BAD
- the complex of GNB1 group (GNB1, GNB2, GNB3, GNB4, GNB5, GNG3, GNG4, 128046927 [GNGT1]) + F2R group (F2R, CHRM1, CHRM2, LPAR1, LPAR2, LPAR3, LPAR4, LPAR5, LPAR6) -> PIK3CG/PIK3R5/PIK3R6
- PIK3CG/PIK3R5/PIK3R6 -> Phosphatidylinositol-3,4,5-trisphosphate

Genes
- EGF (128050008): LOW QUALITY PROTEIN: pro-epidermal growth factor [K04357]
- TGFA (128055664): protransforming growth factor alpha [K08774]
- EREG (128049547): proepiregulin [K09784]
- AREG (128050080): amphiregulin [K09782]
- FGF1 (128050845): fibroblast growth factor 1 [K18496]
- FGF2 (128062082): LOW QUALITY PROTEIN: fibroblast growth factor 2 [K18497]
- FGF5 (128049947): fibroblast growth factor 5 [K04358]
- FGF4 (128069166): fibroblast growth factor 4 [K04358]
- FGF3 (128069196): fibroblast growth factor 3 [K04358]
- FGF16 (128070322): fibroblast growth factor 16 [K04358]
- FGF9 (128057718): fibroblast growth factor 9 [K04358]
- FGF22 (128051703): fibroblast growth factor 22 [K04358]
- FGF17 (128052704): fibroblast growth factor 17 [K04358]
- FGF10 (128065968): fibroblast growth factor 10 [K04358]
- FGF18 (128066262): fibroblast growth factor 18 [K04358]
- FGF7 (128053785): fibroblast growth factor 7 [K04358]
- FGF6 (128048008): fibroblast growth factor 6 [K04358]
- FGF8 (128067938): fibroblast growth factor 8 [K04358]
- FGF20 (128068355): fibroblast growth factor 20 [K04358]
- FGF19 (128069264): fibroblast growth factor 19 [K22603]
- FGF21 (128064178): fibroblast growth factor 21 [K22429]
- FGF23 (128048959): fibroblast growth factor 23 [K22428]
- NGF (128045179): beta-nerve growth factor [K02582]
- BDNF (128060339): brain-derived neurotrophic factor [K04355]
- NTF3 (128048554): neurotrophin-3 [K04356]
- NTF4 (128063771): neurotrophin-4 isoform X1 [K12457]
- INS (128069208): insulin [K04526]
- IGF1 (128048032): insulin-like growth factor I [K05459]
- IGF2 (128068647): insulin-like growth factor II [K13769]
- PDGFA (128065733): platelet-derived growth factor subunit A isoform X1 [K04359]
- PDGFB (128047817): platelet-derived growth factor subunit B [K17386]
- PDGFD (128060743): platelet-derived growth factor D [K05450]
- PDGFC (128062428): platelet-derived growth factor C [K05450]
- CSF1 (128044745): macrophage colony-stimulating factor 1 [K05453]
- KITLG (128048430): kit ligand [K05461]
- FLT3LG (128063479): fms-related tyrosine kinase 3 ligand [K05454]
- VEGFA (128055613): vascular endothelial growth factor A [K05448]
- VEGFB (128068711): vascular endothelial growth factor B isoform X1 [K16858]
- PGF (128054318): placenta growth factor [K16859]
- VEGFD (128070311): vascular endothelial growth factor D [K05449]
- VEGFC (128068325): vascular endothelial growth factor C [K05449]
- HGF (128046678): hepatocyte growth factor [K05460]
- ANGPT1 (128059324): angiopoietin-1 [K05465]
- ANGPT2 (128068156): angiopoietin-2 [K05466]
- ANGPT4 (128058453): angiopoietin-4 [K05467]
- EFNA1 (128044606): ephrin-A1 [K05462]
- EFNA3 (128045080): ephrin-A3 [K05462]
- EFNA4 (128045081): ephrin-A4 [K05462]
- EFNA5 (128051506): ephrin-A5 [K05462]
- EFNA2 (128051746): ephrin-A2 [K05462]
- GDNF (128066098): glial cell line-derived neurotrophic factor [K05452]
- NRTN (128051433): neurturin [K25414]
- ARTN (128045697): artemin [K25415]
- PSPN (128051720): LOW QUALITY PROTEIN: persephin [K25416]
- EGFR (128051614): epidermal growth factor receptor isoform X1 [K04361; EC 2.7.10.1]
- ERBB2 (128064538): receptor tyrosine-protein kinase erbB-2 [K05083; EC 2.7.10.1]
- ERBB3 (128047384): receptor tyrosine-protein kinase erbB-3 [K05084; EC 2.7.10.1]
- ERBB4 (128061017): receptor tyrosine-protein kinase erbB-4 [K05085; EC 2.7.10.1]
- FGFR1 (128068375): fibroblast growth factor receptor 1 isoform X1 [K04362; EC 2.7.10.1]
- FGFR2 (128067669): fibroblast growth factor receptor 2 [K05093; EC 2.7.10.1]
- FGFR3 (128049397): fibroblast growth factor receptor 3 [K05094; EC 2.7.10.1]
- FGFR4 (128050311): fibroblast growth factor receptor 4 [K05095; EC 2.7.10.1]
- NGFR (128065569): tumor necrosis factor receptor superfamily member 16 [K02583]
- NTRK1 (128044483): high affinity nerve growth factor receptor [K03176; EC 2.7.10.1]
- NTRK2 (128052378): BDNF/NT-3 growth factors receptor [K04360; EC 2.7.10.1]
- INSR (128050313): insulin receptor isoform X1 [K04527; EC 2.7.10.1]
- IGF1R (128066571): insulin-like growth factor 1 receptor [K05087; EC 2.7.10.1]
- PDGFRA (128049579): platelet-derived growth factor receptor alpha [K04363; EC 2.7.10.1]
- PDGFRB (128050429): platelet-derived growth factor receptor beta isoform X1 [K05089; EC 2.7.10.1]
- CSF1R (128050693): macrophage colony-stimulating factor 1 receptor isoform X1 [K05090; EC 2.7.10.1]
- KIT (128049641): mast/stem cell growth factor receptor Kit [K05091; EC 2.7.10.1]
- FLT3 (128057569): receptor-type tyrosine-protein kinase FLT3 [K05092; EC 2.7.10.1]
- FLT1 (128057485): vascular endothelial growth factor receptor 1 isoform X1 [K05096; EC 2.7.10.1]
- FLT4 (128050341): vascular endothelial growth factor receptor 3 [K05097; EC 2.7.10.1]
- KDR (128049477): vascular endothelial growth factor receptor 2 isoform X1 [K05098; EC 2.7.10.1]
- MET (128046469): hepatocyte growth factor receptor [K05099; EC 2.7.10.1]
- TEK (128052138): angiopoietin-1 receptor isoform X1 [K05121; EC 2.7.10.1]
- EPHA2 (128043849): ephrin type-A receptor 2 isoform X1 [K05103; EC 2.7.10.1]
- RET (128048891): proto-oncogene tyrosine-protein kinase receptor Ret isoform X1 [K05126; EC 2.7.10.1]
- GRB2 (128064562): growth factor receptor-bound protein 2 [K04364]
- SOS2 (128053892): son of sevenless homolog 2 [K03099]
- SOS1 (128055374): son of sevenless homolog 1 [K03099]
- HRAS (128068689): GTPase HRas isoform X1 [K02833]
- KRAS (128047937): GTPase KRas [K07827]
- NRAS (128044537): GTPase NRas [K07828]
- RAF1 (128043403): RAF proto-oncogene serine/threonine-protein kinase isoform X1 [K04366; EC 2.7.11.1]
- MAP2K1 (128054045): dual specificity mitogen-activated protein kinase kinase 1 [K04368; EC 2.7.12.2]
- MAP2K2 (128050664): dual specificity mitogen-activated protein kinase kinase 2 [K04369; EC 2.7.12.2]
- MAPK3 (128043958): mitogen-activated protein kinase 3 [K04371; EC 2.7.11.24]
- MAPK1 (128062160): mitogen-activated protein kinase 1 [K04371; EC 2.7.11.24]
- IRS1 (128069000): insulin receptor substrate 1 [K16172]
- TLR2 (128062410): toll-like receptor 2 [K10159]
- TLR4 (128052396): toll-like receptor 4 [K10160]
- RAC1 (128043471): ras-related C3 botulinum toxin substrate 1 [K04392]
- SYK (128052376): tyrosine-protein kinase SYK [K05855; EC 2.7.10.2]
- CD19 (128043503): B-lymphocyte antigen CD19 [K06465]
- PIK3AP1 (128068079): phosphoinositide 3-kinase adapter protein 1 [K12230]
- GH1 (128065055): somatotropin [K05438]
- 128056068: LOW QUALITY PROTEIN: chorionic somatomammotropin hormone 2-like [K05439]
- 128056134: LOW QUALITY PROTEIN: placental prolactin-related protein 1-like [K05439]
- 128056189: chorionic somatomammotropin hormone 2-like [K05439]
- 128056261: placental prolactin-related protein 1-like [K05439]
- 128056286: placental prolactin-related protein 4-like [K05439]
- 128056321: placental prolactin-related protein 3-like [K05439]
- 128056535: prolactin [K05439]
- 128055157: chorionic somatomammotropin hormone [K05439]
- 128055513: chorionic somatomammotropin hormone 2-like [K05439]
- OSM (128062617): oncostatin-M [K05418]
- IL2 (128062529): interleukin-2 [K05429]
- 128051755: interleukin 3 [K04736]
- IL6 (128046952): interleukin-6 [K05405]
- IL4 (128051558): interleukin-4 [K05430]
- IL7 (128059511): interleukin-7 [K05431]
- 128052429: interferon alpha [K05414]
- 128052430: interferon alpha [K05414]
- 128052431: interferon alpha [K05414]
- 128052432: interferon alpha [K05414]
- 128052433: interferon alpha [K05414]
- 128052459: interferon alpha [K05414]
- 128052476: interferon alpha [K05414]
- 128052682: interferon alpha [K05414]
- 128052694: interferon alpha [K05414]
- 128052696: interferon alpha [K05414]
- 128052697: interferon alpha [K05414]
- 128052706: interferon alpha [K05414]
- 128052625: interferon beta [K05415]
- 128052626: interferon beta [K05415]
- 128052627: interferon beta [K05415]
- 128052628: interferon beta [K05415]
- 128052635: interferon beta [K05415]
- 128052636: interferon beta [K05415]
- 128052637: interferon beta [K05415]
- 128052638: interferon beta [K05415]
- 128052639: interferon beta [K05415]
- 128052640: interferon beta [K05415]
- 128052652: interferon beta [K05415]
- EPO (128043795): erythropoietin [K05437]
- CSF3 (128065541): granulocyte colony-stimulating factor [K05423]
- GHR (128065987): growth hormone receptor isoform X1 [K05080]
- PRLR (128066145): prolactin receptor [K05081]
- OSMR (128066061): oncostatin-M-specific receptor subunit beta isoform X1 [K05057]
- IL2RA (128058762): interleukin-2 receptor subunit alpha [K05068]
- IL2RB (128048204): interleukin-2 receptor subunit beta [K05069]
- IL2RG (128070243): cytokine receptor common subunit gamma [K05070]
- IL3RA (128070407): interleukin-3 receptor subunit alpha [K04737]
- IL6R (128045517): interleukin-6 receptor subunit alpha [K05055]
- IL4R (128063317): interleukin-4 receptor subunit alpha isoform X1 [K05071]
- IL7R (128066211): interleukin-7 receptor subunit alpha [K05072]
- IFNAR1 (128044048): interferon alpha/beta receptor 1 [K05130]
- 128055500: interferon receptor 2 [K05131]
- EPOR (128051628): erythropoietin receptor [K05079]
- CSF3R (128045256): granulocyte colony-stimulating factor receptor [K05061]
- JAK1 (128044816): tyrosine-protein kinase JAK1 [K11217; EC 2.7.10.2]
- JAK2 (128052316): tyrosine-protein kinase JAK2 [K04447; EC 2.7.10.2]
- JAK3 (128051234): tyrosine-protein kinase JAK3 [K11218; EC 2.7.10.2]
- COL1A1 (128065257): collagen alpha-1(I) chain [K06236]
- COL1A2 (128046458): collagen alpha-2(I) chain [K06236]
- COL2A1 (128048030): collagen alpha-1(II) chain [K19719]
- COL4A5 (128069713): collagen alpha-5(IV) chain [K06237]
- COL4A6 (128070154): collagen alpha-6(IV) chain [K06237]
- COL4A4 (128070152): collagen alpha-4(IV) chain [K06237]
- COL4A1 (128057793): collagen alpha-1(IV) chain [K06237]
- COL4A2 (128057845): collagen alpha-2(IV) chain [K06237]
- COL4A3 (128071532): collagen alpha-3(IV) chain [K06237]
- COL6A6 (128050602): LOW QUALITY PROTEIN: collagen alpha-6(VI) chain [K06238]
- COL6A2 (128057689): collagen alpha-2(VI) chain [K06238]
- COL6A3 (128045507): collagen alpha-3(VI) chain [K06238]
- COL6A1 (128060926): collagen alpha-1(VI) chain [K06238]
- COL6A5 (128048315): collagen alpha-5(VI) chain [K06238]
- COL9A2 (128044990): collagen alpha-2(IX) chain [K08131]
- COL9A3 (128058571): collagen alpha-3(IX) chain [K08131]
- COL9A1 (128059283): collagen alpha-1(IX) chain [K08131]
- LAMA2 (128053075): laminin subunit alpha-2 [K05637]
- LAMA1 (128067370): laminin subunit alpha-1 [K05637]
- LAMA5 (128058740): laminin subunit alpha-5 [K06240]
- LAMA3 (128067291): laminin subunit alpha-3 [K06240]
- LAMA4 (128053220): laminin subunit alpha-4 [K06241]
- LAMB1 (128046398): laminin subunit beta-1 [K05636]
- 128045013: laminin, beta 2 [K06243]
- LAMB2 (128053060): laminin subunit beta-2 isoform X1 [K06243]
- LAMB3 (128061642): laminin subunit beta-3 [K06244]
- LAMB4 (128046270): LOW QUALITY PROTEIN: laminin subunit beta-4 [K06245]
- LAMC1 (128061859): laminin subunit gamma-1 [K05635]
- LAMC2 (128061574): laminin subunit gamma-2 [K06246]
- LAMC3 (128056135): laminin subunit gamma-3 [K06247]
- CHAD (128064700): chondroadherin [K06248]
- RELN (128046249): reelin [K06249; EC 3.4.21.-]
- THBS1 (128054540): thrombospondin-1 isoform X1 [K16857]
- COMP (128050621): cartilage oligomeric matrix protein [K04659]
- THBS3 (128045667): thrombospondin-3 isoform X1 [K04659]
- THBS2 (128053041): thrombospondin-2 [K04659]
- THBS4 (128054588): thrombospondin-4 [K04659]
- 128071425: fibronectin-like [K05717]
- FN1 (128068063): fibronectin isoform X1 [K05717]
- SPP1 (128049806): osteopontin [K06250]
- VTN (128065568): vitronectin [K06251]
- TNXB (128056428): LOW QUALITY PROTEIN: tenascin-X [K06252]
- TNC (128052187): tenascin isoform X1 [K06252]
- TNR (128061587): tenascin-R [K06252]
- TNN (128061818): tenascin-N [K06252]
- VWF (128048587): von Willebrand factor [K03900]
- IBSP (128049743): bone sialoprotein 2 [K06253]
- ITGA1 (128065939): integrin alpha-1 [K06480]
- ITGA2 (128066170): integrin alpha-2 [K06481]
- ITGA2B (128065265): integrin alpha-IIb [K06476]
- ITGA3 (128065072): integrin alpha-3 [K06482]
- ITGA4 (128043513): integrin alpha-4 [K06483]
- ITGA5 (128048841): integrin alpha-5 isoform X1 [K06484]
- ITGA6 (128063440): integrin alpha-6 isoform X1 [K06485]
- ITGA7 (128048509): integrin alpha-7 isoform X1 [K06583]
- ITGA8 (128058543): integrin alpha-8 [K06584]
- ITGA9 (128046826): integrin alpha-9 [K06585]
- ITGA10 (128044498): integrin alpha-10 [K06586]
- ITGA11 (128054246): integrin alpha-11 [K06587]
- ITGAV (128061467): integrin alpha-V [K06487]
- ITGB1 (128058839): integrin beta-1 isoform X1 [K05719]
- ITGB3 (128064875): integrin beta-3 [K06493]
- ITGB4 (128064497): integrin beta-4 [K06525]
- ITGB5 (128061565): integrin beta-5 [K06588]
- ITGB6 (128068538): integrin beta-6 [K06589]
- ITGB7 (128048309): LOW QUALITY PROTEIN: integrin beta-7 [K06590]
- ITGB8 (128046829): integrin beta-8 [K06591]
- PTK2 (128059235): focal adhesion kinase 1 isoform X1 [K05725; EC 2.7.10.2]
- PIK3CB (128045803): phosphatidylinositol 4,5-bisphosphate 3-kinase catalytic subunit beta isoform [K00922; EC 2.7.1.153]
- PIK3CD (128061813): phosphatidylinositol 4,5-bisphosphate 3-kinase catalytic subunit delta isoform isoform X1 [K00922; EC 2.7.1.153]
- PIK3CA (128068699): phosphatidylinositol 4,5-bisphosphate 3-kinase catalytic subunit alpha isoform [K00922; EC 2.7.1.153]
- PIK3R2 (128050540): phosphatidylinositol 3-kinase regulatory subunit beta [K02649]
- PIK3R3 (128044474): phosphatidylinositol 3-kinase regulatory subunit gamma [K02649]
- PIK3R1 (128066235): phosphatidylinositol 3-kinase regulatory subunit alpha [K02649]
- F2R (128054190): proteinase-activated receptor 1 [K03914]
- CHRM1 (128068993): muscarinic acetylcholine receptor M1 [K04129]
- CHRM2 (128046777): muscarinic acetylcholine receptor M2 [K04130]
- LPAR1 (128052575): lysophosphatidic acid receptor 1 [K04289]
- LPAR2 (128051634): lysophosphatidic acid receptor 2 [K04291]
- LPAR3 (128044777): lysophosphatidic acid receptor 3 [K04294]
- LPAR4 (128070397): lysophosphatidic acid receptor 4 [K04275]
- LPAR5 (128048822): lysophosphatidic acid receptor 5 [K08390]
- LPAR6 (128057542): lysophosphatidic acid receptor 6 [K04273]
- GNB1 (128061341): guanine nucleotide-binding protein G(I)/G(S)/G(T) subunit beta-1 [K04536]
- GNB2 (128068195): guanine nucleotide-binding protein G(I)/G(S)/G(T) subunit beta-2 [K04537]
- GNB3 (128047979): guanine nucleotide-binding protein G(I)/G(S)/G(T) subunit beta-3 [K07825]
- GNB4 (128050433): guanine nucleotide-binding protein subunit beta-4 [K04538]
- GNB5 (128054091): guanine nucleotide-binding protein subunit beta-5 [K04539]
- GNG3 (128068668): guanine nucleotide-binding protein G(I)/G(S)/G(O) subunit gamma-3 [K04540]
- GNG4 (128048580): guanine nucleotide-binding protein G(I)/G(S)/G(O) subunit gamma-4 [K04541]
- 128046927: guanine nucleotide-binding protein G(T) subunit gamma-T1 [K04548]
- PIK3CG (128046735): phosphatidylinositol 4,5-bisphosphate 3-kinase catalytic subunit gamma isoform [K21289; EC 2.7.1.153]
- PIK3R5 (128065234): phosphoinositide 3-kinase regulatory subunit 5 [K21290]
- PIK3R6 (128065366): phosphoinositide 3-kinase regulatory subunit 6 [K21290]
- PDPK1 (128060129): 3-phosphoinositide-dependent protein kinase 1 [K06276; EC 2.7.11.1]
- STK11 (128050902): serine/threonine-protein kinase STK11 isoform X1 [K07298; EC 2.7.11.1]
- PRKAA2 (128044580): 5'-AMP-activated protein kinase catalytic subunit alpha-2 [K07198; EC 2.7.11.31]
- PRKAA1 (128065926): 5'-AMP-activated protein kinase catalytic subunit alpha-1 isoform X1 [K07198; EC 2.7.11.31]
- DDIT4 (128047579): DNA damage-inducible transcript 4 protein [K08270]
- TSC1 (128056632): hamartin isoform X1 [K07206]
- TSC2 (128043920): tuberin isoform X1 [K07207]
- RHEB (128046520): GTP-binding protein Rheb [K07208]
- MLST8 (128065538): target of rapamycin complex subunit LST8 isoform X1 [K08266]
- MTOR (128061687): serine/threonine-protein kinase mTOR [K07203; EC 2.7.11.1]
- RPTOR (128064589): regulatory-associated protein of mTOR isoform X1 [K07204]
- 128059988: eukaryotic translation initiation factor 4E-binding protein 1-like [K07205]
- EIF4EBP1 (128068203): eukaryotic translation initiation factor 4E-binding protein 1 isoform X1 [K07205]
- 128056769: LOW QUALITY PROTEIN: eukaryotic translation initiation factor 4E-like [K03259]
- EIF4E1B (128050970): eukaryotic translation initiation factor 4E type 1B [K03259]
- EIF4E2 (128061904): eukaryotic translation initiation factor 4E type 2 isoform X1 [K03259]
- EIF4E (128049601): eukaryotic translation initiation factor 4E [K03259]
- RPS6KB1 (128064578): ribosomal protein S6 kinase beta-1 [K04688; EC 2.7.11.1]
- RPS6KB2 (128068526): ribosomal protein S6 kinase beta-2 isoform X1 [K04688; EC 2.7.11.1]
- EIF4B (128047355): eukaryotic translation initiation factor 4B isoform X1 [K03258]
- 128067666: eukaryotic translation initiation factor 4B-like [K03258]
- RPS6 (128052165): 40S ribosomal protein S6 [K02991]
- 128055152: small subunit ribosomal protein S6e [K02991]
- PRKCA (128065393): protein kinase C alpha type isoform X1 [K02677; EC 2.7.11.13]
- PKN1 (128050559): serine/threonine-protein kinase N1 [K06071; EC 2.7.11.13]
- PKN2 (128044609): serine/threonine-protein kinase N2 [K23691; EC 2.7.11.13]
- PKN3 (128055106): serine/threonine-protein kinase N3 [K23692; EC 2.7.11.13]
- SGK1 (128053038): serine/threonine-protein kinase Sgk1 isoform X1 [K13302; EC 2.7.11.1]
- SGK2 (128058500): serine/threonine-protein kinase Sgk2 [K13303; EC 2.7.11.1]
- SGK3 (128059261): serine/threonine-protein kinase Sgk3 [K13304; EC 2.7.11.1]
- AKT2 (128063870): RAC-beta serine/threonine-protein kinase [K04456; EC 2.7.11.1]
- AKT1 (128067048): RAC-alpha serine/threonine-protein kinase [K04456; EC 2.7.11.1]
- AKT3 (128061491): RAC-gamma serine/threonine-protein kinase [K04456; EC 2.7.11.1]
- MAGI1 (128043844): membrane-associated guanylate kinase, WW and PDZ domain-containing protein 1 [K05631]
- MAGI2 (128046206): membrane-associated guanylate kinase, WW and PDZ domain-containing protein 2 [K05629]
- PTEN (128068055): phosphatidylinositol 3,4,5-trisphosphate 3-phosphatase and dual-specificity protein phosphatase PTEN [K01110; EC 3.1.3.16, 3.1.3.48, 3.1.3.67]
- THEM4 (128045409): acyl-coenzyme A thioesterase THEM4 [K16339; EC 3.1.2.2]
- PPP2CA (128051757): serine/threonine-protein phosphatase 2A catalytic subunit alpha isoform [K04382; EC 3.1.3.16]
- PPP2CB (128068193): serine/threonine-protein phosphatase 2A catalytic subunit beta isoform [K04382; EC 3.1.3.16]
- PPP2R1A (128063523): serine/threonine-protein phosphatase 2A 65 kDa regulatory subunit A alpha isoform [K03456]
- 128070222: serine/threonine-protein phosphatase 2A 65 kDa regulatory subunit A alpha isoform-like [K03456]
- 128070224: serine/threonine-protein phosphatase 2A 65 kDa regulatory subunit A alpha isoform-like [K03456]
- PPP2R1B (128060694): serine/threonine-protein phosphatase 2A 65 kDa regulatory subunit A beta isoform isoform X1 [K03456]
- PPP2R2B (128051169): serine/threonine-protein phosphatase 2A 55 kDa regulatory subunit B beta isoform [K04354]
- PPP2R2A (128052002): serine/threonine-protein phosphatase 2A 55 kDa regulatory subunit B alpha isoform [K04354]
- PPP2R2D (128067781): LOW QUALITY PROTEIN: serine/threonine-protein phosphatase 2A 55 kDa regulatory subunit B delta isoform [K04354]
- PPP2R2C (128049472): protein phosphatase 2, regulatory subunit B, gamma isoform X1 [K04354]
- PPP2R3B (128069911): serine/threonine-protein phosphatase 2A regulatory subunit B'' subunit beta isoform X1 [K11583]
- PPP2R3C (128066441): serine/threonine-protein phosphatase 2A regulatory subunit B'' subunit gamma [K11583]
- 128066723: serine/threonine-protein phosphatase 2A regulatory subunit B'' subunit gamma [K11583]
- PPP2R3A (128047773): serine/threonine-protein phosphatase 2A regulatory subunit B'' subunit alpha [K11583]
- PPP2R5D (128056208): serine/threonine-protein phosphatase 2A 56 kDa regulatory subunit delta isoform [K11584]
- PPP2R5C (128066367): serine/threonine-protein phosphatase 2A 56 kDa regulatory subunit gamma isoform isoform X1 [K11584]
- PPP2R5E (128053851): serine/threonine-protein phosphatase 2A 56 kDa regulatory subunit epsilon isoform [K11584]
- PPP2R5A (128061157): serine/threonine-protein phosphatase 2A 56 kDa regulatory subunit alpha isoform [K11584]
- PPP2R5B (128068474): serine/threonine-protein phosphatase 2A 56 kDa regulatory subunit beta isoform isoform X1 [K11584]
- HSP90AA1 (128066717): heat shock protein HSP 90-alpha [K04079]
- HSP90AB1 (128055818): heat shock protein HSP 90-beta [K04079]
- HSP90B1 (128047442): endoplasmin [K09487]
- CDC37 (128051100): hsp90 co-chaperone Cdc37 [K09554]
- CRTC2 (128044579): CREB-regulated transcription coactivator 2 isoform X1 [K16333]
- PHLPP2 (128063700): PH domain leucine-rich repeat-containing protein phosphatase 2 [K16340; EC 3.1.3.16]
- PHLPP1 (128067384): PH domain leucine-rich repeat-containing protein phosphatase 1 [K16340; EC 3.1.3.16]
- TCL1A (128067034): T-cell leukemia/lymphoma protein 1A [K10167]
- TCL1B (128066506): T-cell leukemia/lymphoma protein 1B [K16836]
- MTCP1 (128070098): protein p13 MTCP-1 [K16837]
- NOS3 (128046225): nitric oxide synthase, endothelial isoform X1 [K13242; EC 1.14.13.39]
- BRCA1 (128065278): breast cancer type 1 susceptibility protein [K10605; EC 2.3.2.27]
- GSK3B (128043889): glycogen synthase kinase-3 beta isoform X1 [K03083; EC 2.7.11.26]
- GYS1 (128063840): glycogen [starch] synthase, muscle [K00693; EC 2.4.1.11]
- GYS2 (128048356): glycogen [starch] synthase, liver [K00693; EC 2.4.1.11]
- PCK1 (128058021): phosphoenolpyruvate carboxykinase, cytosolic [GTP] [K01596; EC 4.1.1.32]
- PCK2 (128054171): phosphoenolpyruvate carboxykinase [GTP], mitochondrial [K01596; EC 4.1.1.32]
- G6PC2 (128043850): glucose-6-phosphatase 2 [K01084; EC 3.1.3.9]
- G6PC3 (128065296): glucose-6-phosphatase 3 [K01084; EC 3.1.3.9]
- G6PC1 (128065297): glucose-6-phosphatase catalytic subunit 1 [K01084; EC 3.1.3.9]
- MYC (128059120): myc proto-oncogene protein [K04377]
- CCND1 (128069030): G1/S-specific cyclin-D1 [K04503]
- CDKN1A (128056953): cyclin-dependent kinase inhibitor 1 [K06625]
- CDKN1B (128047650): cyclin-dependent kinase inhibitor 1B [K06624]
- CDK2 (128047622): cyclin-dependent kinase 2 isoform X1 [K02206; EC 2.7.11.22]
- CDK4 (128047322): cyclin-dependent kinase 4 [K02089; EC 2.7.11.22]
- CDK6 (128046639): cyclin-dependent kinase 6 [K02091; EC 2.7.11.22]
- CCND2 (128048410): G1/S-specific cyclin-D2 [K10151]
- CCND3 (128055411): G1/S-specific cyclin-D3 [K10152]
- CCNE1 (128063478): G1/S-specific cyclin-E1 [K06626]
- CCNE2 (128059332): G1/S-specific cyclin-E2 [K06626]
- FOXO3 (128053483): forkhead box protein O3 [K09408]
- RBL2 (128062924): retinoblastoma-like protein 2 [K16332]
- FASLG (128061812): tumor necrosis factor ligand superfamily member 6 [K04389]
- BCL2L11 (128055401): bcl-2-like protein 11 isoform X1 [K16341]
- YWHAB (128058124): 14-3-3 protein beta/alpha [K16197]
- 128058395: 14-3-3 protein theta-like [K16197]
- YWHAZ (128059098): 14-3-3 protein zeta/delta [K16197]
- 128054333: 14-3-3 protein zeta/delta-like [K16197]
- YWHAQ (128055931): 14-3-3 protein theta [K16197]
- YWHAE (128064436): 14-3-3 protein epsilon isoform X1 [K06630]
- 128049733: 14-3-3 protein epsilon-like [K06630]
- YWHAH (128062632): 14-3-3 protein eta [K16198]
- YWHAG (128062952): 14-3-3 protein gamma [K16198]
- BAD (128068977): bcl2-associated agonist of cell death [K02158]
- BCL2L1 (128058470): bcl-2-like protein 1 [K04570]
- 128059210: LOW QUALITY PROTEIN: bcl-2-like protein 1 [K04570]
- BCL2 (128067358): apoptosis regulator Bcl-2 isoform X1 [K02161]
- CASP9 (128061241): caspase-9 [K04399; EC 3.4.22.62]
- 128071103: cyclic AMP-responsive element-binding protein 1 [K05870]
- CREB1 (128061475): cyclic AMP-responsive element-binding protein 1 isoform X1 [K05870]
- ATF2 (128065610): cyclic AMP-dependent transcription factor ATF-2 isoform X1 [K04450]
- ATF4 (128047885): cyclic AMP-dependent transcription factor ATF-4 [K04374]
- 128048350: cyclic AMP-dependent transcription factor ATF-4 [K04374]
- CREB3L4 (128044759): cyclic AMP-responsive element-binding protein 3-like protein 4 [K09048]
- CREB3L3 (128051508): cyclic AMP-responsive element-binding protein 3-like protein 3 [K09048]
- CREB3 (128052214): cyclic AMP-responsive element-binding protein 3 isoform X1 [K09048]
- CREB3L2 (128046532): cyclic AMP-responsive element-binding protein 3-like protein 2 [K09048]
- CREB3L1 (128060385): cyclic AMP-responsive element-binding protein 3-like protein 1 [K09048]
- CREB5 (128046584): cyclic AMP-responsive element-binding protein 5 isoform X1 [K09047]
- ATF6B (128056429): cyclic AMP-dependent transcription factor ATF-6 beta isoform X1 [K09049]
- MCL1 (128045164): induced myeloid leukemia cell differentiation protein Mcl-1 [K02539]
- RXRA (128056978): retinoic acid receptor RXR-alpha isoform X1 [K08524]
- NR4A1 (128047279): nuclear receptor subfamily 4 group A member 1 [K04465]
- IKBKG (128069947): NF-kappa-B essential modulator isoform X1 [K07210]
- CHUK (128067677): inhibitor of nuclear factor kappa-B kinase subunit alpha isoform X1 [K04467; EC 2.7.11.10]
- IKBKB (128068238): inhibitor of nuclear factor kappa-B kinase subunit beta isoform X1 [K07209; EC 2.7.11.10]
- RELA (128068546): transcription factor p65 [K04735]
- NFKB1 (128049417): nuclear factor NF-kappa-B p105 subunit isoform X1 [K02580]
- MYB (128053294): transcriptional activator Myb [K09420]
- MDM2 (128047314): E3 ubiquitin-protein ligase Mdm2 [K06643; EC 2.3.2.27]
- 128049822: LOW QUALITY PROTEIN: cellular tumor antigen p53-like [K04451]
- TP53 (128064672): cellular tumor antigen p53 [K04451]

Compounds on the reference map, across all species
AMP; Nitric oxide; 1-Phosphatidyl-D-myo-inositol 4,5-bisphosphate; Phosphatidylinositol-3,4,5-trisphosphate

Related pathways
- Glycolysis / Gluconeogenesis; MAPK signaling pathway; ErbB signaling pathway; Chemokine signaling pathway; NF-kappa B signaling pathway; FoxO signaling pathway; Cell cycle; p53 signaling pathway; mTOR signaling pathway; Apoptosis; VEGF signaling pathway; Focal adhesion; Toll-like receptor signaling pathway; JAK-STAT signaling pathway; B cell receptor signaling pathway; Insulin signaling pathway
